Novobiocin biosynthesis - Azorhizobium caulinodans
KEGG pathway azc00401
Organism: Azorhizobium caulinodans (Prokaryotes > Bacteria > Alphaproteobacteria > Azorhizobium)
Projected from a reference pathway through KEGG orthologs, so not all of it need apply to this organism.
Class: Metabolism > Biosynthesis of other secondary metabolites

Reactions
- L-Tyrosine <=> 3-(4-Hydroxyphenyl)pyruvate. L-Tyrosine + 2-Oxoglutarate <=> 3-(4-Hydroxyphenyl)pyruvate + L-Glutamate (R00734, EC 2.6.1.1, 2.6.1.9). Catalysed by aspartate aminotransferase: AZC_3132, AZC_0558; histidinol-phosphate aminotransferase: AZC_4619, AZC_2442.
- Prephenate => 3-(4-Hydroxyphenyl)pyruvate. Prephenate + NAD+ <=> 3-(4-Hydroxyphenyl)pyruvate + CO2 + NADH + H+ (R01728, EC 1.3.1.12). Catalysed by cyclohexadieny/prephenate dehydrogenase: AZC_4618.
